# Homologous recombination - Bombyx mandarina (wild silkworm)
KEGG pathway bman03440
Organism: Bombyx mandarina (wild silkworm) (Eukaryotes > Animals > Insects > Lepidoptera)
The steps and any description are KEGG's general ones. This genome's genes are matched to them by orthology.
Class: Genetic Information Processing > Replication and repair

Homologous recombination (HR) is essential for the accurate repair of DNA double-strand breaks (DSBs), potentially lethal lesions. HR takes place in the late S-G2 phase of the cell cycle and involves the generation of a single-stranded region of DNA, followed by strand invasion, formation of a Holliday junction, DNA synthesis using the intact strand as a template, branch migration and resolution. It is investigated that RecA/Rad51 family proteins play a central role. The breast cancer susceptibility protein Brca2 and the RecQ helicase BLM (Bloom syndrome mutated) are tumor suppressors that maintain genome integrity, at least in part, through HR.

## Interactions and regulation (reference wiring, genes placed by orthology)
* tefu phosphorylates 114252134 [BRCA1].
* 114252134 [BRCA1] binds 114248068 [BRIP1]/114250389 [BRIP1], 114243459 [BARD1] and 114245607 [FAM175A].
* 114252134 [BRCA1] is linked to LOC114246536 and Sem1 (relation type not given).
* 114248068 [BRIP1]/114250389 [BRIP1] binds mus101.
* LOC114246536 binds Sem1.
* rad50 binds mre11.
* rad50 is linked to nbs (relation type not given).
* 114242162 [BABAM] binds 114253449 [BRE], 114251543 [BRCC3] and 114245607 [FAM175A].
* 114240611 [SYCP3] inhibits LOC114246536.

## Genes
* PNPase (114251489): polyribonucleotide nucleotidyltransferase 1, mitochondrial [K00962; EC 2.7.7.8]
* Cdk1 (114247686): cyclin-dependent kinase 1 [K02087; EC 2.7.11.22, 2.7.11.23]
* Cdk2 (114246697): cyclin-dependent kinase 2-like [K02206; EC 2.7.11.22]
* Mcm5 (114244880): DNA replication licensing factor Mcm5 [K02209; EC 5.6.2.3]
* Mcm7 (114250228): DNA replication licensing factor Mcm7 [K02210; EC 5.6.2.3]
* dpa (114239491): DNA replication licensing factor MCM4 [K02212; EC 5.6.2.3]
* grp (114252094): serine/threonine-protein kinase grp [K02216; EC 2.7.11.1]
* PolD1 (114243247): DNA polymerase delta catalytic subunit isoform X1 [K02327; EC 2.7.7.7]
* PolD2 (114249579): DNA polymerase delta subunit 2 [K02328]
* Mcm2 (114239428): DNA replication licensing factor Mcm2 isoform X1 [K02540; EC 5.6.2.3]
* Mcm3 (114240036): DNA replication licensing factor Mcm3 [K02541; EC 5.6.2.3]
* Rad1 (114240463): cell cycle checkpoint protein RAD1 isoform X1 [K02830; EC 3.1.11.2]
* mtSSB (114249705): single-strand DNA-binding protein [K03111]
* Top3alpha (114240593): DNA topoisomerase 3-alpha [K03165; EC 5.6.2.1]
* Top3beta (114246275): DNA topoisomerase 3-beta-1 [K03165; EC 5.6.2.1]
* 114243003: DNA polymerase delta subunit 3 [K03504]
* p53 (114240525): cellular tumor antigen p53 [K04451]
* spn-A (114246455): DNA repair protein RAD51 homolog 1 [K04482]
* tefu (114252745): serine-protein kinase ATM isoform X1 [K04728; EC 2.7.11.1]
* mei-41 (114240625): serine/threonine-protein kinase ATR [K06640; EC 2.7.11.1]
* Chk2 (114252597): ovarian-specific serine/threonine-protein kinase Lok-like [K06641; EC 2.7.11.1]
* Rad17 (114252686): cell cycle checkpoint protein [K06662]
* RpA-70 (114252666): replication protein A 70 kDa DNA-binding subunit [K07466]
* Mlh1 (114244218): DNA mismatch repair protein MLH1 [K08734]
* Msh6 (114249524): DNA mismatch repair protein MSH6 [K08737]
* LOC114246536 (114246536): breast cancer 2 susceptibility protein [K08775]
* mus81 (114250989): crossover junction endonuclease MUS81 [K08991; EC 3.1.22.-]
* Ubc13 (114244014): ubiquitin-conjugating enzyme E2 N [K10580; EC 2.3.2.23]
* 114244015: ubiquitin-conjugating enzyme E2 N [K10580; EC 2.3.2.23]
* HERC2 (114245529): probable E3 ubiquitin-protein ligase HERC2 [K10595; EC 2.3.2.26]
* 114252134: breast cancer type 1 susceptibility protein homolog [K10605; EC 2.3.2.27]
* 114244686: LOW QUALITY PROTEIN: E3 ubiquitin-protein ligase rnf8-A-like [K10667; EC 2.3.2.27]
* 114243459: BRCA1-associated RING domain protein 1-like [K10683]
* Uev1A (114251651): ubiquitin-conjugating enzyme E2 variant [K10704]
* mus101 (114250306): topoisomerase (DNA) II binding protein 1 [K10728]
* RecQ4 (114242714): ATP-dependent DNA helicase Q4 [K10730; EC 5.6.2.4]
* RPA2 (114252559): replication factor A2 [K10739]
* Dna2 (114246809): DNA replication ATP-dependent helicase/nuclease DNA2 isoform X1 [K10742; EC 5.6.2.3, 3.1.-.-]
* tos (114241411): exonuclease 1 [K10746; EC 3.1.-.-]
* DNAlig1 (114249461): DNA ligase 1 isoform X1 [K10747; EC 6.5.1.1, 6.5.1.6, 6.5.1.7]
* mre11 (114240928): double-strand break repair protein MRE11 [K10865]
* rad50 (114252612): DNA repair protein RAD50 [K10866; EC 3.6.-.-]
* nbs (114253247): nibrin [K10867]
* 114249545: RAD51-like protein 2 [K10870]
* Rad51D (114241972): RAD51-like protein 3 [K10871]
* 114250416: DNA repair and recombination protein RAD52 [K10873]
* okr (114243304): DNA repair and recombination protein RAD54 and RAD54-like protein [K10875; EC 5.6.2.-]
* 114245775: DNA-repair protein XRCC3 [K10880]
* Sem1 (114246590): 26S proteasome complex subunit SEM1 [K10881]
* Fancm (114239728): fanconi anemia group M protein [K10896]
* Blm (114240251): Bloom syndrome protein homolog isoform X1 [K10901; EC 5.6.2.4]
* RecQ5 (114244766): ATP-dependent DNA helicase Q5 [K10902; EC 5.6.2.4]
* Hus1-like (114246836): HUS1 checkpoint protein [K10903]
* Rad9 (114247706): cell cycle checkpoint control protein RAD9A [K10994; EC 3.1.11.2]
* Rtel1 (114251948): regulator of telomere elongation helicase 1 homolog [K11136; EC 5.6.2.3]
* H2ax-l (114240181): histone H2A, sperm-like [K11251]
* 114245657: histone H2A-like [K11251]
* His2Av (114246720): histone H2A.V [K11251]
* pds5 (114250706): sister chromatid cohesion protein PDS5 [K11267]
* 114251543: lys-63-specific deubiquitinase BRCC36-like isoform X1 [K11864; EC 3.4.19.-]
* 114253449: BRCA1-A complex subunit BRE [K12173]
* slx1 (114252829): structure-specific endonuclease subunit SLX1 [K15078; EC 3.6.1.-]
* 114249310: ATP-dependent DNA helicase pif1-like isoform X1 [K15255; EC 5.6.2.3]
* Pif1 (114251591): ATP-dependent DNA helicase PIF1 [K15255; EC 5.6.2.3]
* Gen (114247962): holliday junction resolvase GEN1/YEN1 [K15338; EC 3.1.-.-]
* 114248068: Fanconi anemia group J protein homolog [K15362; EC 5.6.2.3]
* 114250389: Fanconi anemia group J protein homolog [K15362; EC 5.6.2.3]
* 114242095: RecQ-mediated genome instability protein 2 [K15365]
* 114240611: synaptonemal complex protein 3 [K19528]
* 114245607: BRCA1-A complex subunit Abraxas [K20774]
* 114242162: BRISC and BRCA1-A complex member 1 [K20776]
* 114241598: E3 ubiquitin-protein ligase RNF168-like [K20779; EC 2.3.2.31]
* 114244410: mediator of DNA damage checkpoint protein 1 [K20780]
* 114240924: tumor suppressor p53-binding protein 1 [K20915]
* 114250490: E3 SUMO-protein ligase NSE2 [K22756; EC 2.3.2.-]
* 114248908: fidgetin-like protein 1 [K22766; EC 5.6.2.-]
* SMC5 (114243359): structural maintenance of chromosomes protein 5 [K22803]
* SMC6 (114244000): structural maintenance of chromosomes protein 6 [K22804]
* Nse1 (114241331): non-structural maintenance of chromosomes element 1 homolog [K22817; EC 2.3.2.27]
* 114242368: non-structural maintenance of chromosomes element 3 [K22823]
* 114241676: non-structural maintenance of chromosomes element 4 [K22825]
